AGORA2 Butyricimonas synergistica DSM 23225: Inositol phosphate metabolism
Organism: Butyricimonas synergistica DSM 23225
3 reactions and 1 gene.

1. Myo-Inositol 1-Phosphatase, EC 3.1.3.25
   Water + 1D-myo-inositol 1-phosphate(2-) → myo-inositol + hydrogenphosphate  (cytosol)
   Genes: g.29568.CDS.671
   Rhea 27673; KEGG R01185; MetaNetX MNXR101570

2. Myo-Inositol 3-Phosphatase, EC 3.1.3.25
   Water + 1D-myo-inositol 3-phosphate(2-) → myo-inositol + hydrogenphosphate  (cytosol)
   Genes: g.29568.CDS.671
   Rhea 30742; KEGG R01187; MetaNetX MNXR101574

3. Myo-Inositol 4-Phosphatase, EC 3.1.3.25
   Water + 1D-myo-inositol 4-phosphate(2-) → myo-inositol + hydrogenphosphate  (cytosol)
   Genes: g.29568.CDS.671
   Rhea 30738; KEGG R01186; MetaNetX MNXR101579